Pathway: Exopolysaccharide biosynthesis - Geobacter pickeringii
KEGG pathway gpi00543
Organism: Geobacter pickeringii (Prokaryotes > Bacteria > Thermodesulfobacteriota > Geobacter)
Projected from a reference pathway through KEGG orthologs, so not all of it need apply to this organism.
Class: Metabolism > Glycan biosynthesis and metabolism

Extracellular polysaccharides or exopolysaccharides (EPS) are diverse macromolecules synthesized by microorganisms and secreted into the surrounding environment. Major parts of biofilms for bacterial communities are formed by exopolysaccharides, such as colonic acid, alginate, Psl polysaccharide, poly-N-acetyl-glucosamine and vibrio polysaccharide. Other examples of EPSs include amylovoran and stewartan in plant-pathogenic bacteria, as well as industrially used xanthan.

## Genes
- GPICK_07745: glycosyl transferase [K02851; EC 2.7.8.33, 2.7.8.35]
- GPICK_03795: serine acetyltransferase [K00640; EC 2.3.1.30]
